Pathway: Nitrogen metabolism - Stackebrandtia nassauensis
KEGG pathway sna00910
Organism: Stackebrandtia nassauensis (Prokaryotes > Bacteria > Actinomycetota > Stackebrandtia)
Projected from a reference pathway through KEGG orthologs, so not all of it need apply to this organism.
Class: Metabolism > Energy metabolism

Dissimilatory nitrate reduction, nitrate => ammonia (module M00530, complete in this genome)
Step 1: Nitrate => Nitrite. Nitrite + Acceptor + H2O <=> Nitrate + Reduced acceptor (R00798, EC 1.7.99.-). Catalysed by assimilatory nitrate reductase electron transfer subunit: Snas_2723; nitrate reductase / nitrite oxidoreductase, alpha subunit: Snas_5213; nitrate reductase / nitrite oxidoreductase, beta subunit: Snas_5212; assimilatory nitrate reductase catalytic subunit: Snas_2724; nitrate reductase gamma subunit: Snas_5210. Alternatively: Nitrate + Hydroquinone <=> Nitrite + Quinone + H2O (R09497, EC 1.7.5.1). Catalysed by nitrate reductase / nitrite oxidoreductase, alpha subunit: Snas_5213; nitrate reductase / nitrite oxidoreductase, beta subunit: Snas_5212; nitrate reductase gamma subunit: Snas_5210.
Step 2: Nitrite => Ammonia. Ammonia + 3 NAD+ + 2 H2O <=> Nitrite + 3 NADH + 3 H+ (R00787, EC 1.7.1.15). Catalysed by nitrite reductase (NADH) large subunit: Snas_2722; nitrite reductase (NADH) small subunit: Snas_2721.

Further reactions
* Ammonia => L-Glutamine. ATP + L-Glutamate + Ammonia <=> ADP + Orthophosphate + L-Glutamine (R00253, EC 6.3.1.2). Catalysed by glutamine synthetase: Snas_4822, Snas_4896.
* L-Glutamate <=> Ammonia. L-Glutamate + NAD+ + H2O <=> 2-Oxoglutarate + Ammonia + NADH + H+ (R00243, EC 1.4.1.2). Catalysed by glutamate dehydrogenase: Snas_1927.
* L-Glutamate <=> Ammonia. L-Glutamate + NADP+ + H2O <=> 2-Oxoglutarate + Ammonia + NADPH + H+ (R00248, EC 1.4.1.13). Catalysed by glutamate synthase (NADPH) large chain: Snas_3807; glutamate synthase (NADPH) small chain: Snas_3806.
* L-Glutamine => L-Glutamate. 2 L-Glutamate + NADP+ <=> L-Glutamine + 2-Oxoglutarate + NADPH + H+ (R00114, EC 1.4.1.13). Catalysed by glutamate synthase (NADPH) large chain: Snas_3807; glutamate synthase (NADPH) small chain: Snas_3806.
* CO2 => HCO3-. HCO3- + H+ <=> CO2 + H2O (R10092, EC 4.2.1.1). Catalysed by carbonic anhydrase: Snas_4062, Snas_2345.

Other genes on the map
* Snas_5214: major facilitator superfamily MFS_1 [K02575]
* Snas_2725: major facilitator superfamily MFS_1 [K02575]

Modules complete in this genome
* Dissimilatory nitrate reduction, nitrate => ammonia (M00530)
